One subsystem of AGORA2 Polynesia massiliensis MS3, a genome-scale metabolic model of Polynesia massiliensis MS3, version 2.01: 18 reactions and 8 genes.
Reactions are grouped by the subsystem they have in other AGORA2 strains.

1. Hydrolysis of L-alanyl-L-aspartate, EC 3.4.11.23
   L-alanyl-L-aspartate + H2O ⇌ L-alanine + L-aspartate  (cytoplasm)
   Genes: Polynesia_massiliensis_MS3.RAST.CDS.1109 or Polynesia_massiliensis_MS3.RAST.CDS.6218 or Polynesia_massiliensis_MS3.RAST.CDS.5620 or Polynesia_massiliensis_MS3.RAST.CDS.897 or Polynesia_massiliensis_MS3.RAST.CDS.7437 or Polynesia_massiliensis_MS3.RAST.CDS.4607 or Polynesia_massiliensis_MS3.RAST.CDS.4458 or Polynesia_massiliensis_MS3.RAST.CDS.4149

2. Hydrolysis of L-alanyl-L-glutamine, EC 3.4.11.23
   L-alanyl-L-glutamine + H2O ⇌ L-alanine + L-glutamine  (cytoplasm)
   Genes: Polynesia_massiliensis_MS3.RAST.CDS.6218 or Polynesia_massiliensis_MS3.RAST.CDS.1109 or Polynesia_massiliensis_MS3.RAST.CDS.897 or Polynesia_massiliensis_MS3.RAST.CDS.5620 or Polynesia_massiliensis_MS3.RAST.CDS.7437 or Polynesia_massiliensis_MS3.RAST.CDS.4607 or Polynesia_massiliensis_MS3.RAST.CDS.4458 or Polynesia_massiliensis_MS3.RAST.CDS.4149

3. Hydrolysis of L-alanyl-L-glutamate, EC 3.4.11.23
   L-alanyl-L-glutamate + H2O ⇌ L-alanine + L-glutamate  (cytoplasm)
   Genes: Polynesia_massiliensis_MS3.RAST.CDS.1109 or Polynesia_massiliensis_MS3.RAST.CDS.6218 or Polynesia_massiliensis_MS3.RAST.CDS.5620 or Polynesia_massiliensis_MS3.RAST.CDS.897 or Polynesia_massiliensis_MS3.RAST.CDS.7437 or Polynesia_massiliensis_MS3.RAST.CDS.4607 or Polynesia_massiliensis_MS3.RAST.CDS.4458 or Polynesia_massiliensis_MS3.RAST.CDS.4149

4. Hydrolysis of L-alanylglycine, EC 3.4.11.23
   L-alanylglycine + H2O ⇌ L-alanine + Glycine  (cytoplasm)
   Genes: Polynesia_massiliensis_MS3.RAST.CDS.6218 or Polynesia_massiliensis_MS3.RAST.CDS.1109 or Polynesia_massiliensis_MS3.RAST.CDS.5620 or Polynesia_massiliensis_MS3.RAST.CDS.897 or Polynesia_massiliensis_MS3.RAST.CDS.4607 or Polynesia_massiliensis_MS3.RAST.CDS.7437 or Polynesia_massiliensis_MS3.RAST.CDS.4458 or Polynesia_massiliensis_MS3.RAST.CDS.4149

5. Hydrolysis of L-alanyl-L-histidine, EC 3.4.11.23
   L-alanyl-L-histidine + H2O ⇌ L-alanine + L-histidine  (cytoplasm)
   Genes: Polynesia_massiliensis_MS3.RAST.CDS.6218 or Polynesia_massiliensis_MS3.RAST.CDS.1109 or Polynesia_massiliensis_MS3.RAST.CDS.897 or Polynesia_massiliensis_MS3.RAST.CDS.5620 or Polynesia_massiliensis_MS3.RAST.CDS.7437 or Polynesia_massiliensis_MS3.RAST.CDS.4607 or Polynesia_massiliensis_MS3.RAST.CDS.4458 or Polynesia_massiliensis_MS3.RAST.CDS.4149

6. Hydrolysis of L-alanyl-L-leucine, EC 3.4.11.23
   L-alanyl-L-leucine + H2O ⇌ L-alanine + L-leucine  (cytoplasm)
   Genes: Polynesia_massiliensis_MS3.RAST.CDS.6218 or Polynesia_massiliensis_MS3.RAST.CDS.1109 or Polynesia_massiliensis_MS3.RAST.CDS.897 or Polynesia_massiliensis_MS3.RAST.CDS.5620 or Polynesia_massiliensis_MS3.RAST.CDS.4458 or Polynesia_massiliensis_MS3.RAST.CDS.4607 or Polynesia_massiliensis_MS3.RAST.CDS.7437 or Polynesia_massiliensis_MS3.RAST.CDS.4149

7. Hydrolysis of L-alanyl-L-threonine, EC 3.4.11.23
   L-alanyl-L-threonine + H2O ⇌ L-alanine + L-threonine  (cytoplasm)
   Genes: Polynesia_massiliensis_MS3.RAST.CDS.6218 or Polynesia_massiliensis_MS3.RAST.CDS.1109 or Polynesia_massiliensis_MS3.RAST.CDS.5620 or Polynesia_massiliensis_MS3.RAST.CDS.897 or Polynesia_massiliensis_MS3.RAST.CDS.4458 or Polynesia_massiliensis_MS3.RAST.CDS.7437 or Polynesia_massiliensis_MS3.RAST.CDS.4607 or Polynesia_massiliensis_MS3.RAST.CDS.4149

8. Hydrolysis of L-methionyl-L-alanine, EC 3.4.11.23
   H2O + L-methionyl-L-alanine ⇌ L-alanine + L-methionine  (cytoplasm)
   Genes: Polynesia_massiliensis_MS3.RAST.CDS.6218 or Polynesia_massiliensis_MS3.RAST.CDS.1109 or Polynesia_massiliensis_MS3.RAST.CDS.897 or Polynesia_massiliensis_MS3.RAST.CDS.5620 or Polynesia_massiliensis_MS3.RAST.CDS.4458 or Polynesia_massiliensis_MS3.RAST.CDS.7437 or Polynesia_massiliensis_MS3.RAST.CDS.4607 or Polynesia_massiliensis_MS3.RAST.CDS.4149

9. Hydrolysis of Glycyl-L-methionine, EC 3.4.11.23
   Glycyl-L-methionine + H2O ⇌ Glycine + L-methionine  (cytoplasm)
   Genes: Polynesia_massiliensis_MS3.RAST.CDS.1109 or Polynesia_massiliensis_MS3.RAST.CDS.6218 or Polynesia_massiliensis_MS3.RAST.CDS.897 or Polynesia_massiliensis_MS3.RAST.CDS.5620 or Polynesia_massiliensis_MS3.RAST.CDS.4458 or Polynesia_massiliensis_MS3.RAST.CDS.4607 or Polynesia_massiliensis_MS3.RAST.CDS.7437 or Polynesia_massiliensis_MS3.RAST.CDS.4149

10. Hydrolysis of Glycyl-L-asparagine, EC 3.4.11.23
   Glycyl-L-asparagine + H2O ⇌ L-asparagine + Glycine  (cytoplasm)
   Genes: Polynesia_massiliensis_MS3.RAST.CDS.1109 or Polynesia_massiliensis_MS3.RAST.CDS.6218 or Polynesia_massiliensis_MS3.RAST.CDS.897 or Polynesia_massiliensis_MS3.RAST.CDS.5620 or Polynesia_massiliensis_MS3.RAST.CDS.7437 or Polynesia_massiliensis_MS3.RAST.CDS.4607 or Polynesia_massiliensis_MS3.RAST.CDS.4458 or Polynesia_massiliensis_MS3.RAST.CDS.4149

11. Hydrolysis of Glycyl-L-aspartate, EC 3.4.11.23
   Glycyl-L-aspartate + H2O ⇌ L-aspartate + Glycine  (cytoplasm)
   Genes: Polynesia_massiliensis_MS3.RAST.CDS.1109 or Polynesia_massiliensis_MS3.RAST.CDS.6218 or Polynesia_massiliensis_MS3.RAST.CDS.897 or Polynesia_massiliensis_MS3.RAST.CDS.5620 or Polynesia_massiliensis_MS3.RAST.CDS.4458 or Polynesia_massiliensis_MS3.RAST.CDS.4607 or Polynesia_massiliensis_MS3.RAST.CDS.7437 or Polynesia_massiliensis_MS3.RAST.CDS.4149

12. Hydrolysis of Glycyl-L-glutamine, EC 3.4.11.23
   Glycyl-L-glutamine + H2O ⇌ L-glutamine + Glycine  (cytoplasm)
   Genes: Polynesia_massiliensis_MS3.RAST.CDS.1109 or Polynesia_massiliensis_MS3.RAST.CDS.6218 or Polynesia_massiliensis_MS3.RAST.CDS.897 or Polynesia_massiliensis_MS3.RAST.CDS.5620 or Polynesia_massiliensis_MS3.RAST.CDS.7437 or Polynesia_massiliensis_MS3.RAST.CDS.4607 or Polynesia_massiliensis_MS3.RAST.CDS.4458 or Polynesia_massiliensis_MS3.RAST.CDS.4149

13. Hydrolysis of Glycyl-L-glutamate, EC 3.4.11.23
   Glycyl-L-glutamate + H2O ⇌ L-glutamate + Glycine  (cytoplasm)
   Genes: Polynesia_massiliensis_MS3.RAST.CDS.1109 or Polynesia_massiliensis_MS3.RAST.CDS.6218 or Polynesia_massiliensis_MS3.RAST.CDS.5620 or Polynesia_massiliensis_MS3.RAST.CDS.897 or Polynesia_massiliensis_MS3.RAST.CDS.4458 or Polynesia_massiliensis_MS3.RAST.CDS.7437 or Polynesia_massiliensis_MS3.RAST.CDS.4607 or Polynesia_massiliensis_MS3.RAST.CDS.4149

14. Hydrolysis of Glycylleucine, EC 3.4.11.2
   Glycylleucine + H2O ⇌ Glycine + L-leucine  (cytoplasm)
   Genes: Polynesia_massiliensis_MS3.RAST.CDS.6218 or Polynesia_massiliensis_MS3.RAST.CDS.1109 or Polynesia_massiliensis_MS3.RAST.CDS.5620 or Polynesia_massiliensis_MS3.RAST.CDS.897 or Polynesia_massiliensis_MS3.RAST.CDS.4458 or Polynesia_massiliensis_MS3.RAST.CDS.7437 or Polynesia_massiliensis_MS3.RAST.CDS.4607 or Polynesia_massiliensis_MS3.RAST.CDS.4149

15. Hydrolysis of Glycylphenylalanine, EC 3.4.11.2
   Glycylphenylalanine + H2O ⇌ Glycine + L-phenylalanine  (cytoplasm)
   Genes: Polynesia_massiliensis_MS3.RAST.CDS.6218 or Polynesia_massiliensis_MS3.RAST.CDS.1109 or Polynesia_massiliensis_MS3.RAST.CDS.897 or Polynesia_massiliensis_MS3.RAST.CDS.5620 or Polynesia_massiliensis_MS3.RAST.CDS.4458 or Polynesia_massiliensis_MS3.RAST.CDS.4607 or Polynesia_massiliensis_MS3.RAST.CDS.7437 or Polynesia_massiliensis_MS3.RAST.CDS.4149

16. Hydrolysis of Prolylglycine, EC 3.4.13.18
   Glycylproline + H2O ⇌ Glycine + L-proline  (cytoplasm)
   Genes: Polynesia_massiliensis_MS3.RAST.CDS.1109 or Polynesia_massiliensis_MS3.RAST.CDS.6218 or Polynesia_massiliensis_MS3.RAST.CDS.897 or Polynesia_massiliensis_MS3.RAST.CDS.5620 or Polynesia_massiliensis_MS3.RAST.CDS.7437 or Polynesia_massiliensis_MS3.RAST.CDS.4607 or Polynesia_massiliensis_MS3.RAST.CDS.4458 or Polynesia_massiliensis_MS3.RAST.CDS.4149

17. Hydrolysis of Glycyl-L-tyrosine, EC 3.4.11.23
   Glycyl-L-tyrosine + H2O ⇌ Glycine + L-tyrosine  (cytoplasm)
   Genes: Polynesia_massiliensis_MS3.RAST.CDS.6218 or Polynesia_massiliensis_MS3.RAST.CDS.1109 or Polynesia_massiliensis_MS3.RAST.CDS.5620 or Polynesia_massiliensis_MS3.RAST.CDS.897 or Polynesia_massiliensis_MS3.RAST.CDS.7437 or Polynesia_massiliensis_MS3.RAST.CDS.4607 or Polynesia_massiliensis_MS3.RAST.CDS.4458 or Polynesia_massiliensis_MS3.RAST.CDS.4149

18. Gly-Cys aminopeptidase
   Gly-Cys + H2O → L-cysteine + Glycine  (cytoplasm)
   Genes: Polynesia_massiliensis_MS3.RAST.CDS.6218 or Polynesia_massiliensis_MS3.RAST.CDS.1109 or Polynesia_massiliensis_MS3.RAST.CDS.5620 or Polynesia_massiliensis_MS3.RAST.CDS.897 or Polynesia_massiliensis_MS3.RAST.CDS.7437 or Polynesia_massiliensis_MS3.RAST.CDS.4607 or Polynesia_massiliensis_MS3.RAST.CDS.4458 or Polynesia_massiliensis_MS3.RAST.CDS.4149

Subsystem: Peptide metabolism